Dafachronic acid biosynthesis in Notechis scutatus

Class: Steroid hormone biosynthesis. Proteins placed by automatic annotation (unreviewed entries).

Member: cholesterol 7-desaturase (EC 1.14.19.21). Genes: LOC113424726 (A0A6J1VHH6)
  cholesterol + NADPH + O2 + H(+) = 7-dehydrocholesterol + NADP(+) + 2 H2O [RHEA:45024]
  cholesterol + NADH + O2 + H(+) = 7-dehydrocholesterol + NAD(+) + 2 H2O [RHEA:51644]
